Phosphatidylethanolamine biosynthesis in Alteromonas pelagimontana

Class: Phospholipid metabolism. Proteins placed by automatic annotation (unreviewed entries).

Sub-pathway: phosphatidylethanolamine from CDP-diacylglycerol
Step 2 of 2: phosphatidylserine decarboxylase (EC 4.1.1.65). Genes: psd (CA267_006890, A0A6M4MBW4)
  a 1,2-diacyl-sn-glycero-3-phospho-L-serine + H(+) = a 1,2-diacyl-sn-glycero-3-phosphoethanolamine + CO2 [RHEA:20828]
